Organism: Arabidopsis thaliana
Source: MapMan bin assignment (PLAZA 5.0)

Genes assigned to this bin (2):
- AT2G05140 (phosphoribosylaminoimidazole carboxylase family protein / AIR carboxylase family protein)
- AT2G37690 (phosphoribosylaminoimidazole carboxylase, putative / AIR carboxylase)

MapMan bin: Nucleotide metabolism > purines > ribonucleotide (RN) anabolism > aminoimidazole RN carboxylase
Identifier: 6.1.1.6
Parent bin: Nucleotide metabolism > purines > ribonucleotide (RN) anabolism
